Tsks
Organism: Rattus norvegicus (translated from human by orthology)
Identifier: P60531
Protein name: Testis-specific serine kinase substrate

Regulation collected from pathway and interaction resources:
Binding partners, no direction known: Abl1 [DOMINO, SPIKE; PMID 17474147]; Fyn [DOMINO, SPIKE; PMID 17474147]